Nucleotide Metabolism in Amphibacillus marinus CGMCC 1 10434
Subsystem of EMBL GEMs Amphibacillus marinus CGMCC 1 10434, a genome-scale metabolic model of Amphibacillus marinus CGMCC 1 10434. It holds 4 reactions and 4 genes.
The model file names no subsystems; reactions are grouped by the subsystem or pathway that their identifiers have in BiGG, VMH, KEGG or MetaCyc, so a group may be only a fragment of its pathway.

1. Adenylate kinase (Inorganic triphosphate) (ADK2), EC 2.7.4.3
   AMP + Inorganic triphosphate <-> ADP + Diphosphate  (cytosol)
   Genes: WP_091499719.1

2. CMP deaminase (CMPDAi), EC 3.5.4.12
   CMP + H+ + H2O -> Ammonium + UMP  (cytosol)
   Genes: WP_091497407.1

3. CTP synthase  NH3 (CTPS1), EC 6.3.4.2
   ATP + Ammonium + UTP -> ADP + CTP + 2 H+ + Phosphate  (cytosol)
   Genes: WP_091496866.1

4. 5-Methylcytosine aminohydrolase (MCSNAH), EC 3.5.4.1
   H+ + H2O + 5-Methylcytosine <-> Ammonium + Thymine  (cytosol)
   Genes: WP_091497735.1